Organism: Phaseolus vulgaris
Source: CommonbeanCyc enzyme list, placed on PMN pathways by enzyme name (computationally predicted pathway/genome database)

Reactions in order:
1. glycerone phosphate + NAD(P)H + H+ => sn-glycerol 3-phosphate + NAD(P)+ (EC 1.1.1.94)
   no enzyme is linked to this step in the database
2. an acyl-[acyl-carrier protein] + sn-glycerol 3-phosphate => a 2-lysophosphatidate + a soluble [acyl-carrier protein] (EC 2.3.1.15)
   enzyme: acyl-acp:sn-glycerol-3-phosphate 1-O-acyltransferase, encoded by Phvul.007G212600, Phvul.008G169400, Phvul.007G233600, Phvul.003G022900, Phvul.002G136600, Phvul.002G178901, Phvul.002G191600, Phvul.002G192901, Phvul.002G192000, Phvul.002G192600, Phvul.008G169500, Phvul.008G192000, Phvul.008G106700, Phvul.010G004650, Phvul.008G191600, Phvul.006G033100
3. a 2-lysophosphatidate + an acyl-[acyl-carrier protein] => a phosphatidate + a soluble [acyl-carrier protein] (EC 2.3.1.51)
   no enzyme is linked to this step in the database
4. CTP + a phosphatidate + H+ => a CDP-diacylglycerol + diphosphate (EC 2.7.7.41)
   enzyme: CTP:phosphatidate cytidyltransferase, encoded by Phvul.010G071530, Phvul.002G188100, Phvul.008G272500, Phvul.006G076100

Genes (20): Phvul.007G212600, Phvul.008G169400, Phvul.007G233600, Phvul.003G022900, Phvul.002G136600, Phvul.002G178901, Phvul.002G191600, Phvul.002G192901, Phvul.002G192000, Phvul.002G192600, Phvul.008G169500, Phvul.008G192000, Phvul.008G106700, Phvul.010G004650, Phvul.008G191600, Phvul.006G033100, Phvul.010G071530, Phvul.002G188100, Phvul.008G272500, Phvul.006G076100

Pathway name: CDP-diacylglycerol biosynthesis II

Identifier: PWY0-1319
Pathway class: CDP-diacylglycerol Biosynthesis
Part of: phosphatidylglycerol biosynthesis I (plastidic)
Linked pathways: glycerone phosphate -> glycolysis I (from glucose 6-phosphate); a CDP-diacylglycerol -> cardiolipin biosynthesis I -> phosphatidylserine and phosphatidylethanolamine biosynthesis I
Evidence in the reference record: experimental

Summary (from the reference record of this pathway):
This pathway occurs in the plastid. It supplies CDP-diacylglycerol for phosphatidylglycerol biosynthesis. Plastid envelop and thylakoid membranes are predominated by glycolipids. Phosphatidylglycerol is the the only phospholipid found in chloroplast thylakoids, and is critical for the structural and functional integrity of the thylakoid membranes. Note that this pathway is different from CDP-diacylglycerol biosynthesis I. For the two acyl transfer reactions, the acyl donors are acyl-ACP, not acyl-CoA. In this pathway, phosphatidylglycerol is assembled de novo from the newly synthesized fatty acids (acyl-ACPs) within the plastid. It is also referred as the prokaryotic pathway. In Arabidopsis, this pathway accounts for about 85% of phosphatidylglycerol in the plastid.
